Polyketide sugar unit biosynthesis - Pseudochrobactrum algeriensis
KEGG pathway pscq00523
Organism: Pseudochrobactrum algeriensis (Prokaryotes > Bacteria > Alphaproteobacteria > Pseudochrobactrum)
The steps and any description are KEGG's general ones. This genome's genes are matched to them by orthology.
Only part of this genome's gene assignments is listed here.
Class: Metabolism > Metabolism of terpenoids and polyketides

[dTDP-L-Rha biosynthesis, Glc-1P => dTDP-L-Rha (module M00793, complete in this genome)]
1) D-Glucose 1-phosphate => dTDP-glucose. dTTP + D-Glucose 1-phosphate <=> Diphosphate + dTDP-glucose (R02328, EC 2.7.7.24). Catalysed by glucose-1-phosphate thymidylyltransferase: rfbA (KHQ08_17920).
2) dTDP-glucose => dTDP-4-oxo-6-deoxy-D-glucose. dTDP-glucose <=> dTDP-4-oxo-6-deoxy-D-glucose + H2O (R06513, EC 4.2.1.46). Catalysed by dTDP-glucose 4,6-dehydratase: rfbB (KHQ08_17910).
3) dTDP-4-oxo-6-deoxy-D-glucose <=> dTDP-4-dehydro-beta-L-rhamnose (R06514, EC 5.1.3.13). Catalysed by dTDP-4-dehydrorhamnose 3,5-epimerase: rfbC (KHQ08_17915).
4) dTDP-4-dehydro-beta-L-rhamnose => dTDP-L-rhamnose. dTDP-L-rhamnose + NADP+ <=> dTDP-4-dehydro-beta-L-rhamnose + NADPH + H+ (R02777, EC 1.1.1.133). Catalysed by dTDP-4-dehydrorhamnose reductase: rfbD (KHQ08_17905).

[Modules complete in this genome]
- dTDP-L-Rha biosynthesis, Glc-1P => dTDP-L-Rha (M00793)
